Organism: Allacma fusca. Proteins placed by automatic annotation (unreviewed entries).

Member: very-long-chain (3R)-3-hydroxyacyl-CoA dehydratase (EC 4.2.1.134). Genes: AFUS01_LOCUS9939 (A0A8J2JI91), AFUS01_LOCUS27285 (A0A8J2L6T6), AFUS01_LOCUS47042 (A0A8J2LJK1), AFUS01_LOCUS47041 (A0A8J2Q790)
  a very-long-chain (3R)-3-hydroxyacyl-CoA = a very-long-chain (2E)-enoyl-CoA + H2O [RHEA:45812]

Pathway: fatty acid biosynthesis (lipid metabolism) in Allacma fusca.
